Organism: Eucalyptus grandis
Source: EgrandisCyc enzyme list, placed on PMN pathways by enzyme name (computationally predicted pathway/genome database)

Reactions in order:
1. pyruvate + L-glutamate <=> L-alanine + 2-oxoglutarate (EC 2.6.1.2)
   no enzyme is linked to this step in the database
   follows step 3
2. L-alanine => L-alanine [out]
   no enzyme is linked to this step in the database
3. 2-oxoglutarate + L-alanine <=> L-glutamate + pyruvate (EC 2.6.1.2)
   no enzyme is linked to this step in the database
   follows step 1
4. pyruvate + phosphate + ATP <=> H+ + phosphoenolpyruvate + AMP + diphosphate (EC 2.7.9.1)
   enzyme: pyruvate phosphate dikinase, encoded by Eucgr.B01186, Eucgr.H03642
5. phosphoenolpyruvate => phosphoenolpyruvate [out]
   no enzyme is linked to this step in the database
6. phosphoenolpyruvate + hydrogen carbonate => phosphate + oxaloacetate (EC 4.1.1.31)
   enzyme: phosphoenolpyruvate carboxylase, encoded by Eucgr.A01915, Eucgr.F01229, Eucgr.B03067
   follows step 4
7. oxaloacetate + L-glutamate <=> L-aspartate + 2-oxoglutarate (EC 2.6.1.1)
   enzyme: aspartate transaminase, encoded by Eucgr.A01927, Eucgr.I00398, Eucgr.I00395, Eucgr.I00463, Eucgr.C01588, Eucgr.C02894, Eucgr.C02721, Eucgr.C02720, Eucgr.C01585, Eucgr.K00141, Eucgr.K01272
   follows step 9
8. L-aspartate => L-aspartate [out]
   no enzyme is linked to this step in the database
9. L-aspartate + 2-oxoglutarate <=> L-glutamate + oxaloacetate (EC 2.6.1.1)
   no enzyme is linked to this step in the database
   follows step 7
10. H+ + NADPH + oxaloacetate <=> (S)-malate + NADP+ (EC 1.1.1.82)
   enzyme: malate dehydrogenase (NADP), encoded by Eucgr.F03074, Eucgr.L01765, Eucgr.J01037, Eucgr.J02940, Eucgr.C03736, Eucgr.C03762, Eucgr.C00609, Eucgr.C01003
   follows step 6
11. (S)-malate => (S)-malate [out]
   no enzyme is linked to this step in the database
12. (S)-malate + NADP+ => pyruvate + CO2 + NADPH (EC 1.1.1.40)
   enzyme: malate dehydrogenase, encoded by Eucgr.K02475, Eucgr.H02370, Eucgr.F03074, Eucgr.F01209, Eucgr.F03251, Eucgr.B00511, Eucgr.E01599, Eucgr.E01596, Eucgr.E01713, Eucgr.L01765, Eucgr.J01037, Eucgr.J02940, Eucgr.C03736, Eucgr.C03762, Eucgr.C00609, Eucgr.C01003, Eucgr.H02358, Eucgr.H02364, Eucgr.H03047
   follows step 10
13. oxaloacetate + ATP <=> CO2 + phosphoenolpyruvate + ADP (EC 4.1.1.49)
   enzyme: phosphoenolpyruvate carboxykinase (ATP), encoded by Eucgr.A02984, Eucgr.I00628
   follows step 9, 6
14. CO2 + H2O <=> hydrogen carbonate + H+ (EC 4.2.1.1)
   enzyme: carbonic anhydrase, encoded by Eucgr.A01626, Eucgr.A01625, Eucgr.A01642, Eucgr.A01627, Eucgr.A01633, Eucgr.A01636, Eucgr.A01630, Eucgr.A01640, Eucgr.A01632, Eucgr.F00418, Eucgr.B02520, Eucgr.B02522, Eucgr.B03320, Eucgr.I02623, Eucgr.I01790, Eucgr.K02031, Eucgr.K01571, Eucgr.K02021
   follows step 12

Genes (55): Eucgr.B01186, Eucgr.H03642, Eucgr.A01915, Eucgr.F01229, Eucgr.B03067, Eucgr.A01927, Eucgr.I00398, Eucgr.I00395, Eucgr.I00463, Eucgr.C01588, Eucgr.C02894, Eucgr.C02721, Eucgr.C02720, Eucgr.C01585, Eucgr.K00141, Eucgr.K01272, Eucgr.F03074, Eucgr.L01765, Eucgr.J01037, Eucgr.J02940, Eucgr.C03736, Eucgr.C03762, Eucgr.C00609, Eucgr.C01003, Eucgr.K02475, Eucgr.H02370, Eucgr.F01209, Eucgr.F03251, Eucgr.B00511, Eucgr.E01599, Eucgr.E01596, Eucgr.E01713, Eucgr.H02358, Eucgr.H02364, Eucgr.H03047, Eucgr.A02984, Eucgr.I00628, Eucgr.A01626, Eucgr.A01625, Eucgr.A01642, Eucgr.A01627, Eucgr.A01633, Eucgr.A01636, Eucgr.A01630, Eucgr.A01640, Eucgr.A01632, Eucgr.F00418, Eucgr.B02520, Eucgr.B02522, Eucgr.B03320, Eucgr.I02623, Eucgr.I01790, Eucgr.K02031, Eucgr.K01571, Eucgr.K02021

This is the pathway C4 photosynthetic carbon assimilation cycle, PEPCK type

Identifier: PWY-7117
Synonyms: C4 photosynthesis, PEPCK type
Pathway class: Photosynthesis
Expected taxonomic range: Magnoliopsida; Poaceae
Expected taxonomic range: Poaceae
References: PMID 17337522, 8215437, 20188622

Summary (from the reference record of this pathway):
RUBISCO (ribulose bisphosphate carboxylase/oxygenase) has both carboxylase (photosynthetic CO2 fixation) and oxygenase (photorespiration) activities. The carboxylase activity requires high CO2/O2 ratio to fix CO2, whereas the oxygenase activity acts at a decreased CO2/O2 ratio. At the time when RUBISCO first evolved, atmospheric CO2 concentration was very high and favored its carboxylase activity. However, later in evolution, atmospheric O2 began to rise and RUBISCO's oxygenase activity increased while carboxylase activity decreased. At current CO2 levels, photorespiration can reduce photosynthesis by more than 40%. C4 plants have evolved to respond to lowered CO2 level. The C4 photosynthetic carbon assimilation cycle depends on a specific Kranz anatomy to transport CO2 from the mesophyll cells to bundle sheath cells via C4 acids. Once inside the bundle sheath cells, CO2 is released from the C4 acids and thus generates a much higher concentration of CO2 to achieve a suppression of photorespiration and maximization of photosynthesis. There are at least three variations of the C4 photosynthetic carbon assimilation cycle in plants, namely the NADP-ME, NAD-ME, or PEPCK type. The major difference between the NADP- and NAD-ME types is the cosubstrate (NADP v.s. NAD) used by the malic enzyme that releases CO2 from malate. The PEPCK type employs a phosphoenolpyruvate carboxykinase to release CO2 from the C4 acid oxaloacetate (OAA). Depicted here is the PEPCK (phosphoenolpyruvate carboxykinase) variant. Note that the pathway spans two cell types, mesophyll and bundle sheath. The initial CO2 fixation occurs in the mesophyll cells in the form of OAA which is subsequently converted to aspartate. Aspartate enters the bundle sheath cells and is converted to back to OAA. Inside the bundle sheathe cells CO2 is released from OAA by PEPCK. Pyruvate reenters the mesophyll cells and replenishes phosphoenolpyruvate. While not all OAAs initially formed in the mesophyll cells following carbon fixation are converted to aspartate. Some are converted to malate. Malate enters the bundle sheath cells and releases CO2 by a malic enzyme, similar to the NAD-ME C4 pathway. The major reason for a NAD-ME portion of C4 pathway in the PEPCK type is to provide NADH in the bundle sheath cells [PMID 20188622]. NADH can be used for the production of ATP that is required to drive the PEPCK reaction.
